Organism: Streptomyces cinnamoneus. Proteins placed by automatic annotation (unreviewed entries).

Member: phosphoenolpyruvate carboxykinase (GTP) (EC 4.1.1.32). Genes: pckG (BLA24_26380, A0A2G1XEC5)
  oxaloacetate + GTP = phosphoenolpyruvate + GDP + CO2 [RHEA:10388]
Member: fructose-bisphosphatase (EC 3.1.3.11). Genes: glpX (BLA24_26135, A0A2G1XE45)
  beta-D-fructose 1,6-bisphosphate + H2O = beta-D-fructose 6-phosphate + phosphate [RHEA:11064]
Member: glucose-6-phosphate isomerase (EC 5.3.1.9). Genes: pgi (BLA24_28395, A0A2G1XBY7)
  alpha-D-glucose 6-phosphate = beta-D-fructose 6-phosphate [RHEA:11816]
Member: triose-phosphate isomerase (EC 5.3.1.1). Genes: tpiA (BLA24_28380, A0A2G1XBK8)
  D-glyceraldehyde 3-phosphate = dihydroxyacetone phosphate [RHEA:18585]

Pathway: gluconeogenesis (carbohydrate biosynthesis) in Streptomyces cinnamoneus.
